Multi-process regulation > Rop-GTPase regulatory system > ROP-activating protein (RopGAP)
Chenopodium quinoa, MapMan bin assignment (PLAZA 5.0)

Identifier: 27.4.2
Parent bin: Multi-process regulation > Rop-GTPase regulatory system

Genes assigned to this bin (13):
- LOC110730994 (rho GTPase-activating protein 5-like)
- LOC110731635 (rho GTPase-activating protein 3)
- LOC110700978 (rho GTPase-activating protein 7-like)
- LOC110706685 (rho GTPase-activating protein REN1-like)
- LOC110684234 (rho GTPase-activating protein 5-like)
- LOC110684632 (rho GTPase-activating protein 5-like)
- LOC110684690 (rho GTPase-activating protein 5-like)
- LOC110709737 (rho GTPase-activating protein REN1-like)
- LOC110736298 (rho GTPase-activating protein 7-like)
- LOC110710000 (rho GTPase-activating protein 2-like)
- AUR62006199
- LOC110714024 (rho GTPase-activating protein 3-like)
- LOC110697808 (rho GTPase-activating protein 2-like)
